Glycerophospholipid metabolism in Mycobacterium shimoidei

Class: Membrane lipid metabolism. Proteins placed by automatic annotation (unreviewed entries).

Member: glycerol-3-phosphate dehydrogenase [NAD(P)(+)] (EC 1.1.1.94); glycerol-3-phosphate dehydrogenase (NAD(+)) (EC 1.1.1.8). Genes: gpsA (MSP7336_04236, A0A1E3TIP7), gpsA (MSP7336_00405, A0A375YTX4)
  sn-glycerol 3-phosphate + NAD(+) = dihydroxyacetone phosphate + NADH + H(+) [RHEA:11092]
  sn-glycerol 3-phosphate + NADP(+) = dihydroxyacetone phosphate + NADPH + H(+) [RHEA:11096]
